Organism: Channa argus. Proteins placed by automatic annotation (unreviewed entries).

Sub-pathway: lanosterol from farnesyl diphosphate
Step 1 of 3: squalene synthase (EC 2.5.1.21). Genes: EXN66_Car018522 (A0A6G1QK47)
  2 (2E,6E)-farnesyl diphosphate + NADPH + H(+) = squalene + 2 diphosphate + NADP(+) [RHEA:32295]
  2 (2E,6E)-farnesyl diphosphate + NADH + H(+) = squalene + 2 diphosphate + NAD(+) [RHEA:32299]
  presqualene diphosphate + NADH + H(+) = squalene + diphosphate + NAD(+) [RHEA:22228]
  presqualene diphosphate + NADPH + H(+) = squalene + diphosphate + NADP(+) [RHEA:22232]
  2 (2E,6E)-farnesyl diphosphate = presqualene diphosphate + diphosphate [RHEA:22672]
Step 2 of 3: squalene monooxygenase (EC 1.14.14.17). Genes: EXN66_Car007228 (A0A6G1PN03)
  squalene + reduced [NADPH--hemoprotein reductase] + O2 = (S)-2,3-epoxysqualene + oxidized [NADPH--hemoprotein reductase] + H2O + H(+) [RHEA:25282]

Pathway: lanosterol biosynthesis (terpene metabolism) in Channa argus.
